Pathway: capecitabine pharmacokinetics pathway
Species: Canis lupus familiaris
Database: Rat Genome Database Pathway Ontology annotations
Description: The pathway of processing - absorption, distribution, metabolism or elimination - of capecitabine. Genetic variations can result in changes in the availability of the drug.
Identifier: PW:0002132
Parent terms: is a capecitabine drug pathway
Evidence codes: ISO sequence orthology

Genes annotated directly: ISO from SMPDB (4):
- CDA (cytidine deaminase)
- CES1 (carboxylesterase 1)
- SLC28A1 (solute carrier family 28 member 1)
- TYMS (thymidylate synthetase)
